Heme O biosynthesis in Sphingobacterium zhuxiongii

Class: Porphyrin-containing compound metabolism. Proteins placed by automatic annotation (unreviewed entries).

Sub-pathway: heme O from protoheme
Step 1 of 1: heme o synthase (EC 2.5.1.141). Genes: cyoE (GFH32_02295, A0A5Q0Q567)
  heme b + (2E,6E)-farnesyl diphosphate + H2O = Fe(II)-heme o + diphosphate [RHEA:28070]
